Lateral root development

Organism: Triticum dicoccoides
Source: Plant Reactome R-TDI-9030693; GO: lateral root development (GO:0048527)

Inferred computationally, by protein orthology, from the curated rice pathway; names of forms and residue numbers follow that pathway's proteins.

Parent pathway: Root structure development
Contains the pathways:
- Lateral root initiation (followed by: Lateral root emergence)
- Lateral root emergence

Members (sub-pathways included) (13): LOC119267828, LOC119275709, LOC119277014, LOC119303060, LOC119314513, LOC119326103, LOC119365055, TRIDC3AG043150, TRIDC5AG055920, TRIDC5BG059350, TRIDC5BG059920, TRIDC6AG059570, TRIDC6BG012730